# Other glycan degradation - Shewanella rhizosphaerae
KEGG pathway srhs00511
Organism: Shewanella rhizosphaerae (Prokaryotes > Bacteria > other Gammaproteobacteria > Shewanella)
Derived from the reference map by orthology, which does not show that the pathway is active here.
Class: Metabolism > Glycan biosynthesis and metabolism

## Genes
  K0I63_16880: DUF4981 domain-containing protein [K01190; EC 3.2.1.23]
  K0I63_05645: carbohydate-binding domain-containing protein [K12373; EC 3.2.1.52]
